One subsystem of 244292.6 (emmamglass/ProbioticsAndWomensHealth), a genome-scale metabolic model of Mycobacterium nebraskense: 15 reactions and 47 genes.
The model file names no subsystems; reactions are grouped by the subsystem or pathway that their identifiers have in BiGG, VMH, KEGG or MetaCyc, so a group may be only a fragment of its pathway.
Gene identifiers with a prefix, such as dwd:DSCW_55620, appear to be sequence matches in KEGG and can belong to other species.

1. (3R)-3-Hydroxybutanoyl-CoA hydro-lyase, EC 4.2.1.55
   (R)-3-Hydroxybutanoyl-CoA ⇌ Crotonyl-CoA + H2O  (cytosol)
   Genes: dwd:DSCW_55620 or mxa:MXAN_3019 or hoe:IMCC20628_00104 or ibu:IB211_00613 or rrz:CS378_10815 or taq:TO73_0932

2. Oxalate Decarboxylase, EC 4.1.1.2
   Oxalate + H+ → Formate + CO2  (cytosol)
   Genes: rpt:Rpal_1526 or syn:sll1358

3. Nad+ Oxidoreductase, EC 1.17.1.9, 1.2.1.2
   NAD + Formate → NADH + CO2  (cytosol)
   Genes: mpa:MAP_0367 or mvq:MYVA_4223 or rlu:RLEG12_29635 or mcb:Mycch_3840 or mpa:MAP_0369 or mao:MAP4_3502 or dsf:UWK_01281 or msm:MSMEG_3521 or rpi:Rpic_4392 or ttr:Tter_1538 or crs:FQB35_02855

4. rxn03440, EC 4.2.1.148
   L-erythro-3-Methylmalyl-CoA ⇌ Mesaconyl-CoA + H2O  (cytosol)
   Genes: cyy:CPC19_06535

5. Aminomethyltransferase, EC 1.4.4.2, 1.8.1.4, 2.1.2.10
   NAD + Glycine + Tetrahydrofolate ⇌ NADH + CO2 + NH3 + 5-10-Methylenetetrahydrofolate  (cytosol)
   Genes: mmas:MYMAC_006077 or mpa:MAP_1539 or mpa:MAP_1545 or mhad:B586_10115 or mkn:MKAN_18225 or gsb:GSUB_12350 or nsr:NS506_03143 or cap:CLDAP_39200

6. Oxalate:CoA ligase (AMP-forming), EC 6.2.1.8
   ATP + CoA + Oxalate → Oxalyl-CoA + PPi + AMP + H+  (cytosol)
   Genes: shy:SHJG_1066

7. Oxalyl-Coa Carboxy-Lyase (Formyl-Coa-Forming), EC 4.1.1.8
   H+ + Oxalyl-CoA → Formyl-CoA + CO2  (cytosol)
   Genes: myo:OEM_50400

8. ICL, EC 4.1.3.1
   D-threo-Isocitric acid ⇌ Glyoxalate + Succinate  (cytosol)
   Genes: mshg:MSG_02708 or mav:MAV_4682

9. Phosphoglycolate Phosphatase, Glyoxysomal, EC 3.1.3.18
   2-Phosphoglycolate + H2O → Glycolate + Phosphate  (cytosol)
   Genes: amih:CO731_04652 or cgy:CGLY_10085 or mmal:CKJ54_09820

10. (S)-2-Hydroxy-Acid Oxidase, EC 1.1.3.15
   O2 + Glycolate → H2O2 + Glyoxalate  (cytosol)
   Genes: mmm:W7S_10015 or mid:MIP_02096

11. CAT, EC 1.11.1.21, 1.11.1.6
   2 H2O2 → 2 H2O + O2  (cytosol)
   Genes: rsa:RSal33209_0845 or mavi:RC58_10495 or myo:OEM_33740 or sen:SACE_3861 or mshg:MSG_04711

12. (2S)-ethylmalonyl-CoA epimerase, EC 5.1.99.1
   Ethylmalonyl-CoA ⇌ (2R)-ethylmalonyl-CoA  (cytosol)
   Genes: mchi:AN480_12330 or mpa:MAP_2437 or sphc:CVN68_02365

13. (R)-3-Hydroxybutanoyl-CoA:NADP+ oxidoreductase, EC 1.1.1.36
   (R)-3-Hydroxybutanoyl-CoA + NADP ⇌ NADPH + H+ + Acetoacetyl-CoA  (cytosol)
   Genes: rhd:R2APBS1_2658

14. (R)-Glycerate:NADP+ oxidoreductase, EC 1.1.1.60
   NADP + Glycerate ⇌ Tartronate semialdehyde + NADPH + H+  (cytosol)
   Genes: mfj:MFLOJ_43460

15. 2-Hydroxy-3-Oxopropionate Reductase, EC 1.1.1.60
   NAD + Glycerate ⇌ NADH + H+ + Tartronate semialdehyde  (cytosol)
   Genes: mfj:MFLOJ_43460

Subsystem: Glyoxylate and dicarboxylate metabolism